Predicted complex CABS1-KLK7-KPRP-MYCBPAP and others
Organism: Homo sapiens
Complex Portal accession: CPX-15388

Components:
VAV1 (Proto-oncogene vav, UniProt P15498)
KLK7 (Kallikrein-7, UniProt P49862)
KPRP (Keratinocyte proline-rich protein, UniProt Q5T749)
PLBD1 (Lysosomal leucine aminopeptidase, UniProt Q6P4A8)
MYCBPAP (MYCBP-associated protein, UniProt Q8TBZ2)
ST8SIA1 (Alpha-N-acetylneuraminide alpha-2,8-sialyltransferase, UniProt Q92185)
CABS1 (Calcium-binding and spermatid-specific protein 1, UniProt Q96KC9)

hu.MAP: huMAP3_10280.1
Evidence: machine learning method evidence used in automatic assertion (ECO:0008004)